A KEGG organism pathway
Organism: Corynebacterium jeddahense (Prokaryotes > Bacteria > Actinomycetota > Corynebacterium)
Projected from a reference pathway through KEGG orthologs, so not all of it need apply to this organism.
Only part of this genome's gene assignments is listed here.

## Reactions
L-Glutamate => L-Glutamyl 5-phosphate. ATP + L-Glutamate <=> ADP + L-Glutamyl 5-phosphate (R00239, EC 2.7.2.11). Catalysed by glutamate 5-kinase: proB (CJEDD_09335).
L-Glutamyl 5-phosphate => L-Glutamate 5-semialdehyde. L-Glutamate 5-semialdehyde + Orthophosphate + NADP+ <=> L-Glutamyl 5-phosphate + NADPH + H+ (R03313, EC 1.2.1.41). Catalysed by glutamate-5-semialdehyde dehydrogenase: proA2 (CJEDD_09325).

This pathway is Carbapenem biosynthesis - Corynebacterium jeddahense.
KEGG pathway cjh00332
Class: Metabolism > Biosynthesis of other secondary metabolites

Carbapenems are broad-spectrum beta-lactam antibiotics, which are often considered as the antibiotics of last resort. A naturally occurring carbapenem, thienamycin, was first discovered in Streptomyces cattleya. This diagram shows how a simple carbapenem, carbapenem-3-carboxylate, is synthesized from malonyl-CoA and pyrroline-5-carboxylate. For structurally complex carbapenems, such as thienamycin, olivanic acid, epi-thienamycin and carbapenems of the OA-6129 group, uncertainty remains about the mechanism and timing for the inversion of the C-5 carbapenam bridgehead, the desaturation of the C-2/C-3 bond and the attachment of the C-2 and C-6 side chains.
